Organism: Cenchrus purpureus
Source: MapMan bin assignment (PLAZA 5.0)

Genes assigned to this bin (6):
GWHGAORA004277, GWHGAORA020926, GWHGAORA025953, GWHGAORA039196, GWHGAORA061323, GWHGAORA063581

MapMan bin: RNA processing > messenger ribonucleoparticle (mRNP) export > TREX/THO mRNP trafficking complex > regulatory mRNA export factor (ZC11A)
Identifier: 16.10.1.6
Parent bin: RNA processing > messenger ribonucleoparticle (mRNP) export > TREX/THO mRNP trafficking complex
